Organism: Chlamydomonas reinhardtii
Source: MapMan bin assignment (MapMan 3, JGI v5.5)

Subgroup 1 (2):
- CHLRE_12g506000v5 (uncharacterized protein)
- CHLRE_12g536550v5 (uncharacterized protein)

MapMan bin: cell > motility > eukaryotes > axonemal dyneins > inner arm;cell > motility
Parent bin: cell > motility > eukaryotes > axonemal dyneins > inner arm;cell
Child terms with annotated genes: cell > motility > eukaryotes > axonemal dyneins > inner arm;cell > motility > eukaryotes (2)
